Organism: Fibrisoma limi BUZ 3. Proteins placed by automatic annotation (unreviewed entries).

Sub-pathway: heme O from protoheme
Step 1 of 1: heme o synthase (EC 2.5.1.141). Genes: ctaB (BN8_05673, I2GR17)
  heme b + (2E,6E)-farnesyl diphosphate + H2O = Fe(II)-heme o + diphosphate [RHEA:28070]

Pathway: heme O biosynthesis (porphyrin-containing compound metabolism) in Fibrisoma limi BUZ 3.
